RNA processing > organelle machinery > RNA modification > tRNA modification > GTPase (TrmE)
Salvia bowleyana, MapMan bin assignment (PLAZA 5.0)

Identifier: 16.11.3.1.2
Parent bin: RNA processing > organelle machinery > RNA modification > tRNA modification

Genes assigned to this bin (1):
- SalBow7G0210
